Regulon: Medtr1g048610 targets (part 2 of 2)
Species: Medicago truncatula
Database: PlantRegMap
Method: promoter scan with the factor's binding motif, no further support

Genes with the motif in their promoter, continued:
Medtr4g011120 Medtr7g100345 Medtr1g028690 Medtr5g089980 Medtr1865s0010 Medtr0794s0010 Medtr1g061520 Medtr4g088440 Medtr6g064980 Medtr7g078040 Medtr5g074640 Medtr5g085313 Medtr1g021180 Medtr8g032100 Medtr7g053310 Medtr2g009290 Medtr6g073570 Medtr3g107730 Medtr4g099220 Medtr5g038890 Medtr2g027730 Medtr2g101430 Medtr2023s0010 Medtr2129s0010 Medtr3g118300
Medtr1g095630 Medtr5g060750 Medtr8g069360 Medtr0353s0020 Medtr1g083875 Medtr3g095630 Medtr3g084860 Medtr2g104970 Medtr2g005820 Medtr7g014670 Medtr8g074940 Medtr8g066440 Medtr7g061010 Medtr4g058720 Medtr4g060570 Medtr5g091010 Medtr2g090355 Medtr7g006360 Medtr8g022600 Medtr5g069420 Medtr3g005490 Medtr2g029250 Medtr1g089300 Medtr4g050255 Medtr1g069345
Medtr1g010030 Medtr5g007330 Medtr5g069070 Medtr4g036815 Medtr6g471360 Medtr7g087140 Medtr3g068165 Medtr3g113190 Medtr8g073710 Medtr2g089930 Medtr4g045987 Medtr0195s0010 Medtr3g074430 Medtr8g027545 Medtr3g434840 Medtr3g024040 Medtr8g017160 Medtr6g044390 Medtr7g080960 Medtr1g114110 Medtr4g108710 Medtr8g101940 Medtr5g044580 Medtr6g023210 Medtr1g018280
Medtr1g068875 Medtr1906s0010 Medtr2g048680 Medtr8g471030 Medtr8g442370 Medtr4g066590 Medtr1g033110 Medtr1g099400 Medtr3g036290 Medtr7g029020 Medtr2166s0010 Medtr7g093320 Medtr3g069220 Medtr2g029125 Medtr0840s0020 Medtr6g051930 Medtr2g022400 Medtr7g104630 Medtr8g102840 Medtr1g107350 Medtr8g036020 Medtr4g065080 Medtr6g027660 Medtr2g102560 Medtr5g068680
Medtr4g086160 Medtr6g060670 Medtr6g453220 Medtr4g015040 Medtr5g460740 Medtr8g080210 Medtr4g094438 Medtr4g010710 Medtr1g092970 Medtr5g048800 Medtr2g034600 Medtr3g084430 Medtr0368s0010 Medtr2g102355 Medtr1g032950 Medtr8g017030 Medtr7g056530 Medtr8g093080 Medtr5g055710 Medtr3g006480 Medtr2g025950 Medtr2g098315 Medtr7g104905 Medtr4g069290 Medtr4g129065
Medtr4g051270 Medtr5g074870 Medtr2g035690 Medtr7g066950 Medtr3g479520 Medtr8g064120 Medtr7g117565 Medtr2g104530 Medtr3g019150 Medtr1823s0010 Medtr2g082595 Medtr7g405860 Medtr2g105110 Medtr2g006120 Medtr2g028160 Medtr7g445750 Medtr4g116530 Medtr7g090010 Medtr7g106800 Medtr1g043590 Medtr8g036030 Medtr3g092110 Medtr5g022795 Medtr8g104770 Medtr4g068370
Medtr7g093280 Medtr7g057830 Medtr7g056257 Medtr5g082930 Medtr3g452060 Medtr7g093730 Medtr6g093060 Medtr7g063040 Medtr7g017040 Medtr8g069253 Medtr1g050388 Medtr6g003980 Medtr2g105080 Medtr5g080545 Medtr7g116990 Medtr7g071110 Medtr4g048000 Medtr0733s0010 Medtr7g116210 Medtr1g028720 Medtr6g069180 Medtr1g058550 Medtr2g073160 Medtr7g058500 Medtr3g117330
Medtr5g022650 Medtr7g099550 Medtr1g015510 Medtr0645s0020 Medtr6g081380 Medtr5g460900 Medtr5g033210 Medtr7g053200 Medtr6g016310 Medtr3g074250 Medtr2095s0010 Medtr8g465170 Medtr4g036525 Medtr5g009780 Medtr1g043180 Medtr6g045603 Medtr6g043810 Medtr3g098510 Medtr5g066640 Medtr1676s0010 Medtr4g033285 Medtr7g064810 Medtr6g014720 Medtr3g109982 Medtr1g064190
Medtr2g023450 Medtr2g067520 Medtr2g060630 Medtr3g116870 Medtr6g022050 Medtr4g104360 Medtr6g004160 Medtr2g094960 Medtr7g056093 Medtr1g108410 Medtr1g086980 Medtr1055s0010 Medtr1012s0010 Medtr5g066250 Medtr2g460770 Medtr1237s0010 Medtr0009s0490 Medtr6g033560 Medtr4g117890 Medtr4g108010 Medtr3g062730 Medtr1g010250 Medtr8g039470 Medtr6g009190 Medtr0098s0100
Medtr1g115930 Medtr4g132310 Medtr3g105940 Medtr8g086020 Medtr1307s0010 Medtr7g024300 Medtr1g064110 Medtr7g015050 Medtr2g094530 Medtr3g055020 Medtr5g067630 Medtr1g044155 Medtr5g041305 Medtr2g048240 Medtr8g046010 Medtr4g020870 Medtr7g056760 Medtr7g038740 Medtr8g461210 Medtr3g065340 Medtr7g045010 Medtr1168s0010 Medtr0061s0020 Medtr2g078850 Medtr0311s0010
Medtr3g102950 Medtr8g091995 Medtr4g125320 Medtr1g020050 Medtr5g079560 Medtr1144s0010 Medtr2g043690 Medtr5g063995 Medtr8g104170 Medtr4g014590 Medtr3g011490 Medtr4g132185 Medtr7g050295 Medtr8g016210 Medtr5g073400 Medtr1329s0010 Medtr7g077210 Medtr4g067180 Medtr3g005050 Medtr8g014410 Medtr8g015060 Medtr5g096660 Medtr0840s0010 Medtr8g099515 Medtr1g114490
Medtr5g093750 Medtr3g026903 Medtr4g101170 Medtr1g108340 Medtr5g035210 Medtr3g116210 Medtr1g093100 Medtr4g094315 Medtr2g090865 Medtr4g065020 Medtr4g068930 Medtr5g039360 Medtr8g074390 Medtr3g019030 Medtr4g125570 Medtr4g112810 Medtr4g088480 Medtr5g018260 Medtr2g096090 Medtr7g088950 Medtr1205s0010 Medtr1g035710 Medtr3g110560 Medtr0535s0060 Medtr5g094645
Medtr8g073720 Medtr4g131580 Medtr4g130650 Medtr2g055750 Medtr5g009790 Medtr1g077690 Medtr4g125980 Medtr3g029905 Medtr0381s0030 Medtr1g101420 Medtr7g115250 Medtr7g080740 Medtr8g092870 Medtr7g094300 Medtr5g071720 Medtr4g039320 Medtr0994s0010 Medtr0632s0010 Medtr7g080270 Medtr1g012860 Medtr7g094910 Medtr1g023550 Medtr8g007520 Medtr5g090340 Medtr4g100630
Medtr2g021530 Medtr4g131800 Medtr3g435880 Medtr2g066205 Medtr8g009495 Medtr4g121510 Medtr4g057785 Medtr4g029440 Medtr0116s0070 Medtr4g013735 Medtr2g038700 Medtr5g019420 Medtr7g090750 Medtr4g095065 Medtr7g061020 Medtr5g076800 Medtr2g055280 Medtr3g036200 Medtr2g438800 Medtr1271s0010 Medtr4g065003 Medtr1046s0010 Medtr6g033100 Medtr3g062930 Medtr7g111780
Medtr7g100970 Medtr2g445130 Medtr3g466630 Medtr7g052330 Medtr2g030640 Medtr1g051645 Medtr5g098430 Medtr4g130330 Medtr7g006380 Medtr1g103170 Medtr7g014360 Medtr4g035895 Medtr7g006890 Medtr5g010090 Medtr2g038645 Medtr3g117360 Medtr1g102450 Medtr3g007790 Medtr4g435288 Medtr8g023540 Medtr1g033240 Medtr2g005500 Medtr1g067290 Medtr7g011500 Medtr3g104445
Medtr8g058700 Medtr1g116290 Medtr5g074570 Medtr4g009630 Medtr0134s0080 Medtr4g029470 Medtr5g026160 Medtr0980s0010 Medtr8g102650 Medtr8g464910 Medtr7g006390 Medtr4g011300 Medtr1g050690 Medtr3g105500 Medtr4g015540 Medtr8g051470 Medtr8g022520 Medtr2g088590 Medtr2g007350 Medtr2g064220 Medtr5g066170 Medtr1g067400 Medtr4g128590 Medtr7g023960 Medtr7g069700
Medtr7g451390 Medtr1g069750 Medtr2g104500 Medtr2g060640 Medtr4g023610 Medtr8g077500 Medtr3g041720 Medtr7g095660 Medtr5g013810 Medtr3g033110 Medtr7g113500 Medtr4g006715 Medtr3g452140 Medtr0135s0090 Medtr2g081360 Medtr4g125630 Medtr1g040225 Medtr7g063560 Medtr1g034000 Medtr1g109390 Medtr3g451950 Medtr4g011130 Medtr0291s0060 Medtr7g016930 Medtr1727s0010
Medtr1062s0010 Medtr5g084370 Medtr1077s0020 Medtr1g021295 Medtr8g028550 Medtr7g037670 Medtr1g023150 Medtr1g094635 Medtr3g435050 Medtr5g018790 Medtr4g007360 Medtr3g077720 Medtr4g039330 Medtr1g058760 Medtr3g032560 Medtr6g059930 Medtr1g022125 Medtr4g130730 Medtr1g029440 Medtr7g101340 Medtr8g103060 Medtr3g462670 Medtr7g009060 Medtr4g079600 Medtr3g058480
Medtr4g040410 Medtr2g461940 Medtr8g099575 Medtr3g110010 Medtr8g023700 Medtr5g008255 Medtr2g066740 Medtr2g102660 Medtr3g087910 Medtr6g034215 Medtr1g074270 Medtr4g134670 Medtr5g090950 Medtr7g113160 Medtr0088s0040 Medtr8g062300 Medtr3g034460 Medtr4g063150 Medtr7g093290 Medtr8g067590 Medtr8g089030 Medtr1g071250 Medtr1854s0010 Medtr8g027750 Medtr2g022310
Medtr8g076500 Medtr5g038110 Medtr7g039520 Medtr8g090105 Medtr1061s0010 Medtr2g007360 Medtr4g084520 Medtr8g409330 Medtr8g065980 Medtr2g027520 Medtr7g084990 Medtr5g019105 Medtr8g076320 Medtr2g461120 Medtr7g059155 Medtr1g064500 Medtr8g067260 Medtr8g466360 Medtr7g082400 Medtr7g023870 Medtr5g022720 Medtr1g007340 Medtr4g119850 Medtr1g112330 Medtr1966s0020
Medtr7g066900 Medtr3g451410 Medtr1g114200 Medtr2g090820 Medtr1534s0010 Medtr8g073315 Medtr7g100420 Medtr7g033470 Medtr3g056500 Medtr6g025770 Medtr4g077190 Medtr8g461230 Medtr4g077470 Medtr6g014900 Medtr2g093680 Medtr7g007370 Medtr2g437060 Medtr5g007980 Medtr3g025250 Medtr7g021060 Medtr7g047780 Medtr4g112080 Medtr7g045450 Medtr4g037420 Medtr3g437840
Medtr6g033695 Medtr6g015260 Medtr3g026910 Medtr1g039380 Medtr8g099005 Medtr8g045280 Medtr5g004970 Medtr3g117600 Medtr5g067295 Medtr2g031670 Medtr1g054310 Medtr6g078360 Medtr4g101440 Medtr3g011900 Medtr2051s0010 Medtr6g075780 Medtr7g094120 Medtr0018s0260 Medtr5g029090 Medtr3g019120 Medtr4g108030 Medtr4g114260 Medtr3g036270 Medtr4g026790 Medtr1g041005
Medtr5g052190 Medtr1706s0010 Medtr1g095890 Medtr3g068180 Medtr5g008220 Medtr6g004780 Medtr2g006390 Medtr7g093060 Medtr2g040770 Medtr1g058190 Medtr3g051410 Medtr2152s0010 Medtr8g042355 Medtr5g033390 Medtr1g055445 Medtr7g033580 Medtr7g033060 Medtr8g018710 Medtr1g015730 Medtr0053s0020 Medtr5g085370 Medtr7g080260 Medtr4g119630 Medtr2g450040 Medtr1g069405
Medtr8g027975 Medtr2g098450 Medtr1g069630 Medtr4g130590 Medtr1g009220 Medtr2g022930 Medtr7g078390 Medtr0806s0010 Medtr2g103160 Medtr4g014380 Medtr4g030110 Medtr2g035890 Medtr7g077910 Medtr1g085480 Medtr2g020520 Medtr3g086990 Medtr5g064790 Medtr8g076830 Medtr7g052340 Medtr7g031500 Medtr1g090997 Medtr1685s0010 Medtr7g051090 Medtr4g021027 Medtr1748s0010
Medtr1g105150 Medtr2g039860 Medtr6g084580 Medtr3g081310 Medtr0464s0020 Medtr8g046080 Medtr1g090887 Medtr2g031730 Medtr2g082195 Medtr2g094420 Medtr1g083580 Medtr8g091400 Medtr3g111850 Medtr2g075630 Medtr6g037090 Medtr3g014180 Medtr7g033170 Medtr7g098810 Medtr0015s0020 Medtr6g453290 Medtr6g029240 Medtr7g006470 Medtr8g075640 Medtr6g471020 Medtr7g098360
Medtr2g061500 Medtr8g028220 Medtr8g094905 Medtr4g017810 Medtr2g014730 Medtr1g069030 Medtr7g087960 Medtr4g057880 Medtr1g114520 Medtr2g007620 Medtr2g035040 Medtr8g011220 Medtr2g094710 Medtr3g109390 Medtr5g007570 Medtr3g023270 Medtr6g043790 Medtr4g122690 Medtr4g059740 Medtr3g029990 Medtr5g062660 Medtr1g063810 Medtr3g065690 Medtr5g089850 Medtr7g033530
Medtr1g064150 Medtr5g040040 Medtr3g053640 Medtr3g091940 Medtr1728s0010 Medtr4g058715 Medtr2g021660 Medtr7g012010 Medtr2g059780 Medtr2g435540 Medtr4g068750 Medtr5g092960 Medtr2g058650 Medtr4g005250 Medtr2g098170 Medtr2g437210 Medtr5g045700 Medtr8g009073 Medtr6g033600 Medtr4g057605 Medtr2g048970 Medtr1g046130 Medtr7g023120 Medtr2g105300 Medtr8g006230
Medtr0963s0020 Medtr6g463300 Medtr5g088550 Medtr1g016220 Medtr7g093860 Medtr3g072830 Medtr7g007080 Medtr4g012680 Medtr1g042510 Medtr3g093180 Medtr7g116680 Medtr0012s0240 Medtr3g107490 Medtr7g113755 Medtr8g009700 Medtr1g079250 Medtr0016s0150 Medtr6g059580 Medtr5g046930 Medtr5g089560 Medtr7g033415 Medtr2g006380 Medtr6g027890 Medtr8g092420 Medtr4g062130
Medtr3g085720 Medtr1g057730 Medtr1g076370 Medtr3g088230 Medtr7g016385 Medtr2g019360 Medtr2g103530 Medtr1g070515 Medtr8g023860 Medtr7g078440 Medtr2g089955 Medtr4g121060 Medtr4g084910 Medtr3g008800 Medtr7g113890 Medtr6g072080 Medtr0050s0080 Medtr5g045200 Medtr1035s0010 Medtr0055s0100 Medtr4g127820 Medtr4g025110 Medtr8g015930 Medtr7g087190 Medtr7g407070
Medtr2g042163 Medtr5g055880 Medtr2g088730 Medtr8g018830 Medtr5g025420 Medtr8g028770 Medtr6g068780 Medtr8g046180 Medtr1621s0020 Medtr2g049090 Medtr3g075460 Medtr4g008140 Medtr3g058620 Medtr2g045410 Medtr7g057540 Medtr4g008490 Medtr2g089745 Medtr2g087190 Medtr2g028400 Medtr4g116130 Medtr6g060845 Medtr7g007400 Medtr5g091645 Medtr2g058990 Medtr3g104080
Medtr8g076870 Medtr0246s0040 Medtr7g021850 Medtr7g107450 Medtr8g065750 Medtr4g091280 Medtr7g093670 Medtr0046s0100 Medtr1g039270 Medtr3g100400 Medtr2g005590 Medtr4g094825 Medtr2g025250 Medtr8g036175 Medtr1592s0010 Medtr1g034560 Medtr0125s0040 Medtr0714s0010 Medtr1g066990 Medtr5g099230 Medtr3g010920 Medtr2g460950 Medtr2g026575 Medtr5g093660 Medtr6g005260
Medtr6g038570 Medtr5g038480 Medtr5g079860 Medtr4g014680 Medtr6g038310 Medtr4g024700 Medtr3g070120 Medtr7g084130 Medtr7g113520 Medtr5g061220 Medtr1781s0010 Medtr4g087360 Medtr7g100150 Medtr4g095018 Medtr2g103830 Medtr1g087330 Medtr4g007580 Medtr8g099745 Medtr1g112540 Medtr1g108640 Medtr7g108540 Medtr7g069680 Medtr4g079330 Medtr7g014410 Medtr5g067580
Medtr4g123587 Medtr1g055165 Medtr3g078810 Medtr1155s0010 Medtr1675s0010 Medtr5g043705 Medtr1778s0010 Medtr6g086500 Medtr5g091650 Medtr2g079010 Medtr8g089995 Medtr5g072560 Medtr2g007550 Medtr5g009540 Medtr2g025790 Medtr5g032510 Medtr8g090320 Medtr6g048300 Medtr2g090920 Medtr3g011090 Medtr0960s0010 Medtr3g117490 Medtr8g012725 Medtr5g040850 Medtr7g115220
Medtr8g106080 Medtr3g034000 Medtr2g027820 Medtr1054s0020 Medtr4g088425 Medtr8g069245 Medtr4g116610 Medtr4g112570 Medtr6g086270 Medtr3g052930 Medtr4g010750 Medtr7g074260 Medtr2g007330 Medtr5g021560 Medtr7g009010 Medtr1g026700 Medtr3g081350 Medtr3g006740 Medtr4g108310 Medtr6g075320 Medtr8g035890 Medtr5g074680 Medtr5g007240 Medtr4g026830 Medtr3g081050
Medtr8g083270 Medtr3g033840 Medtr4g077640 Medtr8g446700 Medtr1g071290 Medtr8g061890 Medtr0287s0050 Medtr6g061930 Medtr6g034830 Medtr3g080400 Medtr4g071143 Medtr8g463870 Medtr1101s0010 Medtr2g091005 Medtr2g054920 Medtr2g087400 Medtr5g012130 Medtr1g108530 Medtr3g081370 Medtr1g078210 Medtr2035s0010 Medtr8g032055 Medtr1g054725 Medtr5g037520 Medtr1g042340
Medtr2g018380 Medtr4g077760 Medtr5g090030 Medtr8g028325 Medtr4g007660 Medtr1g025810 Medtr1g071870 Medtr1g007290 Medtr2g086025 Medtr4g123955 Medtr1490s0010 Medtr7g078330 Medtr5g060460 Medtr5g079130 Medtr5g034920 Medtr5g069230 Medtr6g065425 Medtr1g085630 Medtr2g045010 Medtr5g084550 Medtr6g015220 Medtr8g012750 Medtr8g076920 Medtr7g095740 Medtr4g086290
Medtr0638s0010 Medtr0053s0040 Medtr4g070500 Medtr8g092620 Medtr3g088820 Medtr0559s0020 Medtr7g018880 Medtr5g066993 Medtr0195s0020 Medtr4g119270 Medtr5g072735 Medtr5g020745 Medtr8g038870 Medtr7g083750 Medtr2g010120 Medtr7g090600 Medtr3g088120 Medtr3g113970 Medtr3g054110 Medtr7g017780 Medtr4g094212 Medtr5g087630 Medtr7g085140 Medtr5g025940 Medtr4g134640
Medtr4g084870 Medtr7g037350 Medtr8g051480 Medtr3g111580 Medtr5g098690 Medtr3g464580 Medtr2g066810 Medtr6g033730 Medtr5g025810 Medtr7g025610 Medtr8g064830 Medtr1g095880 Medtr1g069585 Medtr2g012930 Medtr2g011680 Medtr3g108500 Medtr1g058610 Medtr1g037700 Medtr1g036610 Medtr3g031320 Medtr1g062090 Medtr6g015890 Medtr1g034450 Medtr7g065615 Medtr5g054800
Medtr2g040260 Medtr1224s0010 Medtr0030s0430 Medtr0197s0030 Medtr1g117010 Medtr5g038610 Medtr0508s0010 Medtr4g092570 Medtr2g104330 Medtr5g011180 Medtr6g086820 Medtr2g083590 Medtr3g450420 Medtr1g027710 Medtr0052s0110 Medtr4g019720 Medtr8g015910 Medtr0052s0190 Medtr7g088500 Medtr3g006105 Medtr0010s0360 Medtr8g085230 Medtr4g102360 Medtr4g088170 Medtr0701s0010
Medtr0776s0010 Medtr3g095940 Medtr2g094400 Medtr6g004370 Medtr7g027120 Medtr0419s0010 Medtr7g086630 Medtr7g093630 Medtr1209s0010 Medtr2157s0010 Medtr5g049650 Medtr4g116410 Medtr2g104310 Medtr7g106690 Medtr3g086000 Medtr5g011820 Medtr8g104740 Medtr1g051360 Medtr8g091480 Medtr8g037275 Medtr1g026460 Medtr7g116270 Medtr8g028545 Medtr5g007717 Medtr8g467800
Medtr4g115210 Medtr2g020180 Medtr4g016490 Medtr5g064195 Medtr4g094512 Medtr3g114190 Medtr0663s0010 Medtr4g061550 Medtr8g051830 Medtr5g065100 Medtr4g102105 Medtr4g052300 Medtr7g106780 Medtr5g053880 Medtr7g079995 Medtr7g037600 Medtr1g012870 Medtr7g078993 Medtr4g056980 Medtr6g084460 Medtr1g085350 Medtr2g081370 Medtr7g032910 Medtr5g096650 Medtr2g103130
Medtr8g089590 Medtr2000s0010 Medtr4g043730 Medtr1g026650 Medtr3g100020 Medtr2g033610 Medtr7g079410 Medtr5g027085 Medtr8g063050 Medtr7g110910 Medtr7g077990 Medtr8g014680 Medtr1g043440 Medtr8g105060 Medtr4g021890 Medtr4g131110 Medtr6g084560 Medtr3g011080 Medtr0042s0070 Medtr4g097170 Medtr8g012540 Medtr7g009770 Medtr0242s0060 Medtr2g436040 Medtr2g087760
Medtr4g030810 Medtr0792s0030 Medtr6g021870 Medtr8g022690 Medtr5g081340 Medtr8g092080 Medtr3g013770 Medtr8g089342 Medtr2g049140 Medtr3g116990 Medtr1g022330 Medtr1g007385 Medtr1g109170 Medtr2g087890 Medtr7g108370 Medtr2g090375 Medtr6g014310 Medtr8g095670 Medtr3g106820 Medtr1g094235 Medtr6g076200 Medtr0128s0010 Medtr7g076820 Medtr4g088485 Medtr4g097800
Medtr4g053290 Medtr1812s0010 Medtr1563s0010 Medtr4g029480 Medtr4g079390 Medtr3g117680 Medtr8g014673 Medtr8g023080 Medtr3g052072 Medtr1548s0010 Medtr7g008980 Medtr1g073530 Medtr1198s0010 Medtr2g020335 Medtr2g104300 Medtr5g078110 Medtr1399s0010 Medtr3g104525 Medtr4g058550 Medtr6g003970 Medtr3g080370 Medtr6g080710 Medtr5g068550 Medtr3g060830 Medtr6g083190
Medtr3g087260 Medtr1394s0010 Medtr4g131660 Medtr7g099170 Medtr4g007690 Medtr3g464830 Medtr2g070590 Medtr3g008410 Medtr1g078160 Medtr1g069070 Medtr7g073580 Medtr0163s0050 Medtr3g069120 Medtr1g093780 Medtr7g061360 Medtr2g021200 Medtr6g078290 Medtr2g078030 Medtr0206s0010 Medtr7g082570 Medtr5g035830 Medtr0014s0350 Medtr3g082230 Medtr0921s0010 Medtr7g113660
Medtr8g014080 Medtr3g463910 Medtr4g078330 Medtr1717s0010 Medtr4g048250 Medtr2g081430 Medtr3g058460 Medtr1g043410 Medtr2g090045 Medtr3g010190 Medtr4g006520 Medtr5g062960 Medtr7g064870 Medtr7g034110 Medtr2g013120 Medtr5g089765 Medtr6g004480 Medtr0955s0020 Medtr3g100080 Medtr8g102530 Medtr4g075200 Medtr4g008640 Medtr7g034735 Medtr8g093860 Medtr1866s0010
Medtr4g415340 Medtr3g007950 Medtr6g072030 Medtr5g045510 Medtr7g105000 Medtr3g070470 Medtr8g432370 Medtr2g083670 Medtr4g116273 Medtr8g055920 Medtr6g043510 Medtr1314s0010 Medtr2g083320 Medtr2g067830 Medtr3g070500 Medtr2g102040 Medtr8g032540 Medtr5g060780 Medtr4g056410 Medtr8g011570 Medtr7g445710 Medtr5g041580 Medtr3g110710 Medtr0134s0030 Medtr1g039020
Medtr3g065370 Medtr6g012710 Medtr0064s0060 Medtr5g098820 Medtr7g082090 Medtr1g090690 Medtr2g104340 Medtr0938s0010 Medtr8g070520 Medtr7g005770 Medtr8g027530 Medtr2g021252 Medtr3g052068 Medtr0969s0010 Medtr8g016530 Medtr0663s0030 Medtr0505s0020 Medtr1g030250 Medtr8g094880 Medtr0217s0070 Medtr3g098230 Medtr8g088310 Medtr1g050360 Medtr4g090600 Medtr5g039950
Medtr8g069000 Medtr2g078100 Medtr3g091500 Medtr8g055880 Medtr4g088010 Medtr7g088300 Medtr7g103920 Medtr4g030790 Medtr0562s0010 Medtr1g086660 Medtr5g005470 Medtr4g115090 Medtr5g013660 Medtr6g086600 Medtr3g064910 Medtr3g065605 Medtr5g029690 Medtr2g019850 Medtr7g406950 Medtr5g016330 Medtr6g059370 Medtr8g464510 Medtr5g053460 Medtr8g075610 Medtr1g021985
Medtr4g117060 Medtr4g094992 Medtr7g109670 Medtr4g020770 Medtr7g106100 Medtr2g021070 Medtr0286s0050 Medtr8g096660 Medtr3g434790 Medtr5g021520 Medtr4g083630 Medtr4g115740 Medtr5g032050 Medtr8g089320 Medtr3g099780 Medtr2g084255 Medtr3g012040 Medtr3g456070 Medtr7g037260 Medtr5g006640 Medtr4g127580 Medtr3g006520 Medtr0616s0030 Medtr7g070880 Medtr7g076703
Medtr5g060470 Medtr5g077340 Medtr5g083050 Medtr2g040160 Medtr4g034090 Medtr7g082670 Medtr6g071445 Medtr0034s0190 Medtr4g035885 Medtr6g004110 Medtr4g126200 Medtr3g051000 Medtr4g035550 Medtr7g039300 Medtr1g082360 Medtr3g085890 Medtr7g012870 Medtr4g010910 Medtr8g019330 Medtr4g033475 Medtr1g016460 Medtr1g055250 Medtr1g047220 Medtr0197s0070 Medtr4g031235
Medtr1g105780 Medtr3g449650 Medtr5g027030 Medtr3g061880 Medtr7g037130 Medtr3g104570 Medtr4g009290 Medtr7g007830 Medtr2g060555 Medtr6g011480 Medtr6g060673 Medtr1g106885 Medtr8g442650 Medtr8g089348 Medtr7g405810 Medtr4g075175 Medtr4g077800 Medtr8g028640 Medtr7g056280 Medtr5g093180 Medtr5g031740 Medtr4g076640 Medtr8g077470 Medtr1g040955 Medtr1g116140
Medtr8g089370 Medtr1g076750 Medtr8g022750 Medtr7g076940 Medtr7g445530 Medtr1g009980 Medtr0883s0010 Medtr1g090817 Medtr8g096550 Medtr4g013355 Medtr8g104080 Medtr4g054900 Medtr5g097030 Medtr0052s0160 Medtr7g056020 Medtr4g031220 Medtr7g067750 Medtr1313s0020 Medtr7g100680 Medtr6g023380 Medtr2g084455 Medtr4g117030 Medtr5g081820 Medtr4g005070 Medtr3g106400
Medtr5g066420 Medtr5g036660 Medtr3g080280 Medtr5g077960 Medtr1g072290 Medtr5g017490 Medtr1g106560 Medtr8g071820 Medtr8g087630 Medtr4g077880 Medtr1g008090 Medtr0036s0040 Medtr2g436400 Medtr8g105560 Medtr7g018980 Medtr1273s0010 Medtr8g091285 Medtr7g070370 Medtr6g037570 Medtr2g005610 Medtr6g009093 Medtr1g107510 Medtr5g096070 Medtr8g099065 Medtr6g024150
Medtr2g091010 Medtr2g048855 Medtr8g042540 Medtr3g083660 Medtr5g006100 Medtr0048s0010 Medtr4g028820 Medtr4g053410 Medtr5g018010 Medtr8g107490 Medtr7g025600 Medtr5g027050 Medtr2040s0010 Medtr3g012560 Medtr1564s0010 Medtr3g094810 Medtr2g018290 Medtr7g445600 Medtr0937s0020 Medtr5g039660 Medtr1509s0010 Medtr7g063170 Medtr0009s0380 Medtr5g023750 Medtr7g015740
Medtr1g033360 Medtr0766s0010 Medtr6g055980 Medtr3g107510 Medtr0004s0260 Medtr3g099165 Medtr2g009910 Medtr1g056890 Medtr7g056277 Medtr4g129230 Medtr1g048490 Medtr5g047910 Medtr3g013805 Medtr3g074950 Medtr8g089310 Medtr6g052000 Medtr3g033580 Medtr6g024240 Medtr4g026050 Medtr1g069150 Medtr0681s0010 Medtr5g093560 Medtr1g069875 Medtr5g013040 Medtr1909s0010
Medtr4g132890 Medtr7g011840 Medtr4g061860 Medtr4g061800 Medtr1g008910 Medtr1g019370 Medtr3g077710 Medtr4g015050 Medtr7g045307 Medtr3g010940 Medtr3g037220 Medtr1g062580 Medtr5g083790 Medtr3g067565 Medtr2g016650 Medtr5g063750 Medtr1g054555 Medtr8g058965 Medtr8g011120 Medtr3g095060 Medtr2g044870 Medtr8g086810 Medtr8g093970 Medtr4g071220 Medtr4g032460
Medtr2g097530 Medtr1g088920 Medtr0003s0650 Medtr1757s0010 Medtr8g030840 Medtr6g059590 Medtr7g089040 Medtr1g048380 Medtr5g013050 Medtr3g094280 Medtr2g078070 Medtr7g084950 Medtr2g070320 Medtr7g006590 Medtr1g054465 Medtr1g068935 Medtr4g009470 Medtr4g078140 Medtr5g014000 Medtr1g029510 Medtr4g057200 Medtr4g016920 Medtr3g052990 Medtr8g060460 Medtr1g115240
Medtr3g105375 Medtr4g050250 Medtr1g105450 Medtr2g014450 Medtr2g104460 Medtr1277s0010 Medtr5g096050 Medtr7g088800 Medtr8g011140 Medtr8g007135 Medtr1g097140 Medtr1g116740 Medtr5g044330 Medtr8g466580 Medtr5g068650 Medtr0552s0050 Medtr4g103785 Medtr8g051640 Medtr5g044610 Medtr5g093550 Medtr8g069240 Medtr1009s0010 Medtr2g460760 Medtr6g090585 Medtr1g054540
Medtr4g091680 Medtr1g097370 Medtr2g103820 Medtr3g110390 Medtr4g036610 Medtr8g467720 Medtr1g023730 Medtr3g086980 Medtr4g025370 Medtr1553s0010 Medtr3g017610 Medtr5g088220 Medtr8g466270 Medtr7g451890 Medtr5g080020 Medtr1g014988 Medtr8g083290 Medtr0055s0050 Medtr4g097690
